Oxidoreductases: acting on NADH or NADPH (EC 1.6) in the metabolic network rhea_BACAN of Bacillus anthracis

- NADPH dehydrogenase: AH2 + NADP(+) <=> NADPH + A [generic compartment 1]. Genes: BAS1891. EC 1.6.99.1
